L-histidine biosynthesis in Trinickia violacea

Class: Amino-acid biosynthesis. Proteins placed by automatic annotation (unreviewed entries).

Sub-pathway: L-histidine from 5-phospho-alpha-D-ribose 1-diphosphate
Step 1 of 9: ATP phosphoribosyltransferase (EC 2.4.2.17). Genes: hisG (FAZ95_19805, A0A4P8ISX8)
  1-(5-phospho-beta-D-ribosyl)-ATP + diphosphate = 5-phospho-alpha-D-ribose 1-diphosphate + ATP [RHEA:18473]
Step 2 of 9: phosphoribosyl-ATP diphosphatase (EC 3.6.1.31). Genes: hisE (FAZ95_19760, A0A4P8IQ33)
  1-(5-phospho-beta-D-ribosyl)-ATP + H2O = 1-(5-phospho-beta-D-ribosyl)-5'-AMP + diphosphate + H(+) [RHEA:22828]
Step 3 of 9: phosphoribosyl-AMP cyclohydrolase (EC 3.5.4.19); phosphoribosyl-ATP diphosphatase (EC 3.6.1.31). Genes: hisI (FAZ95_19765, A0A4P8IZ33)
  1-(5-phospho-beta-D-ribosyl)-5'-AMP + H2O = 1-(5-phospho-beta-D-ribosyl)-5-[(5-phospho-beta-D-ribosylamino)methylideneamino]imidazole-4-carboxamide [RHEA:20049]
  1-(5-phospho-beta-D-ribosyl)-ATP + H2O = 1-(5-phospho-beta-D-ribosyl)-5'-AMP + diphosphate + H(+) [RHEA:22828]
Step 4 of 9: 1-(5-phosphoribosyl)-5-[(5-phosphoribosylamino)methylideneamino]imidazole-4-carboxamide isomerase (EC 5.3.1.16). Genes: hisA (FAZ95_19775, A0A4P8ISH3)
  1-(5-phospho-beta-D-ribosyl)-5-[(5-phospho-beta-D-ribosylamino)methylideneamino]imidazole-4-carboxamide = 5-[(5-phospho-1-deoxy-D-ribulos-1-ylimino)methylamino]-1-(5-phospho-beta-D-ribosyl)imidazole-4-carboxamide [RHEA:15469]
Step 5 of 9: imidazole glycerol-phosphate synthase (EC 4.3.2.10). Genes: hisF (FAZ95_19770, A0A4V1EHR5)
  5-[(5-phospho-1-deoxy-D-ribulos-1-ylimino)methylamino]-1-(5-phospho-beta-D-ribosyl)imidazole-4-carboxamide + L-glutamine = D-erythro-1-(imidazol-4-yl)glycerol 3-phosphate + 5-amino-1-(5-phospho-beta-D-ribosyl)imidazole-4-carboxamide + L-glutamate + H(+) [RHEA:24793]
Step 5 of 9: imidazole glycerol-phosphate synthase (EC 4.3.2.10); glutaminase (EC 3.5.1.2). Genes: hisH (FAZ95_19780, A0A4P8IQE8)
  5-[(5-phospho-1-deoxy-D-ribulos-1-ylimino)methylamino]-1-(5-phospho-beta-D-ribosyl)imidazole-4-carboxamide + L-glutamine = D-erythro-1-(imidazol-4-yl)glycerol 3-phosphate + 5-amino-1-(5-phospho-beta-D-ribosyl)imidazole-4-carboxamide + L-glutamate + H(+) [RHEA:24793]
  L-glutamine + H2O = L-glutamate + NH4(+) [RHEA:15889]
Step 6 of 9: imidazoleglycerol-phosphate dehydratase (EC 4.2.1.19). Genes: hisB (FAZ95_19790, A0A4P8IVN6)
  D-erythro-1-(imidazol-4-yl)glycerol 3-phosphate = 3-(imidazol-4-yl)-2-oxopropyl phosphate + H2O [RHEA:11040]
Step 7 of 9: histidinol-phosphate transaminase (EC 2.6.1.9). Genes: hisC (FAZ95_02375, A0A4P8IJ04), hisC (FAZ95_16225, A0A4P8IRB9), hisC (FAZ95_19795, A0A4P8ITS2), hisC (FAZ95_37195, A0A4P8J3N9)
  L-histidinol phosphate + 2-oxoglutarate = 3-(imidazol-4-yl)-2-oxopropyl phosphate + L-glutamate [RHEA:23744]
Step 9 of 9: histidinol dehydrogenase (EC 1.1.1.23). Genes: hisD (FAZ95_19800, A0A4P8IS45)
  L-histidinol + 2 NAD(+) + H2O = L-histidine + 2 NADH + 3 H(+) [RHEA:20641]

Not placed at a step:
Other members. Genes: hisZ (FAZ95_10015, A0A4P8IKU0)
